Pathway: Porphyrin metabolism - Candidatus Viadribacter manganicus
KEGG pathway cbot00860
Organism: Candidatus Viadribacter manganicus (Prokaryotes > Bacteria > Alphaproteobacteria > Viadribacter)
Projected from a reference pathway through KEGG orthologs, so not all of it need apply to this organism.
Class: Metabolism > Metabolism of cofactors and vitamins

Heme biosynthesis, plants and bacteria, glutamate => heme (module M00121, partly present)
(1) L-Glutamate => L-Glutamyl-tRNA(Glu). tRNA(Glu) + L-Glutamate + ATP <=> L-Glutamyl-tRNA(Glu) + Diphosphate + AMP (R05578, EC 6.1.1.17). Catalysed by glutamyl-tRNA synthetase: ATE48_18390, ATE48_00695.
(2) L-Glutamyl-tRNA(Glu) => (S)-4-Amino-5-oxopentanoate. Reaction R04109. No gene is listed for this step.
(3) (S)-4-Amino-5-oxopentanoate => 5-Aminolevulinate. 5-Aminolevulinate <=> (S)-4-Amino-5-oxopentanoate (R02272, EC 5.4.3.8). Catalysed by glutamate-1-semialdehyde 2,1-aminomutase: ATE48_09380, ATE48_05760.
(4) 5-Aminolevulinate => Porphobilinogen. 2 5-Aminolevulinate <=> Porphobilinogen + 2 H2O (R00036, EC 4.2.1.24). Catalysed by porphobilinogen synthase: ATE48_01175.
(5) Porphobilinogen => Hydroxymethylbilane. 4 Porphobilinogen + H2O <=> Hydroxymethylbilane + 4 Ammonia (R00084, EC 2.5.1.61). Catalysed by hydroxymethylbilane synthase: ATE48_09575.
(6) Hydroxymethylbilane => Uroporphyrinogen III. Hydroxymethylbilane <=> Uroporphyrinogen III + H2O (R03165, EC 4.2.1.75). Catalysed by uroporphyrinogen-III synthase: ATE48_09580.
(7) Uroporphyrinogen III => Coproporphyrinogen III. Uroporphyrinogen III <=> Coproporphyrinogen III + 4 CO2 (R03197, EC 4.1.1.37). Catalysed by uroporphyrinogen decarboxylase: ATE48_10380.
(8) Coproporphyrinogen III => Protoporphyrinogen IX. Coproporphyrinogen III + Oxygen <=> Protoporphyrinogen IX + 2 CO2 + 2 H2O (R03220, EC 1.3.3.3). Catalysed by coproporphyrinogen III oxidase: ATE48_06435. Alternatively: Coproporphyrinogen III + 2 S-Adenosyl-L-methionine <=> Protoporphyrinogen IX + 2 CO2 + 2 L-Methionine + 2 5'-Deoxyadenosine (R06895, EC 1.3.98.3). Catalysed by oxygen-independent coproporphyrinogen III oxidase: ATE48_19180, ATE48_08840.
(9) Protoporphyrinogen IX => Protoporphyrin. Protoporphyrinogen IX + 3 Acceptor <=> Protoporphyrin + 3 Reduced acceptor (R12605, EC 1.3.99.-). Catalysed by protoporphyrinogen IX oxidase: ATE48_10390.
(10) Protoporphyrin => Heme. Protoporphyrin + Fe2+ <=> Heme + 2 H+ (R00310, EC 4.98.1.1). Catalysed by protoporphyrin/coproporphyrin ferrochelatase: ATE48_10385.

Further reactions
  Hydrogenobyrinate a,c diamide => Cob(II)yrinate a,c diamide. Hydrogenobyrinate a,c diamide + Cobalt ion + ATP + H2O <=> Cob(II)yrinate a,c diamide + Orthophosphate + ADP + H+ (R05227, EC 6.6.1.2). Catalysed by cobaltochelatase CobS: ATE48_11175; cobaltochelatase CobT: ATE48_11190.
  Cob(II)yrinate a,c diamide => Adenosyl cobyrinate a,c diamide. 2 ATP + 2 Cob(II)yrinate a,c diamide + [Reduced NADPH---hemoprotein reductase] <=> 2 Triphosphate + 2 Adenosyl cobyrinate a,c diamide + [Oxidized NADPH---hemoprotein reductase] (R12184, EC 2.5.1.17). Catalysed by cob(I)alamin adenosyltransferase: ATE48_04360.
  Coproporphyrin III => Fe-coproporphyrin III. Fe-coproporphyrin III + 2 H+ <=> Coproporphyrin III + Fe2+ (R11329, EC 4.99.1.9). Catalysed by protoporphyrin/coproporphyrin ferrochelatase: ATE48_10385.
  Glycine => 5-Aminolevulinate. Succinyl-CoA + Glycine <=> 5-Aminolevulinate + CoA + CO2 (R00830, EC 2.3.1.37). Catalysed by 5-aminolevulinate synthase: ATE48_01170.
  Cob(I)yrinate a,c diamide => Adenosyl cobyrinate a,c diamide. Cob(I)yrinate a,c diamide + ATP <=> Adenosyl cobyrinate a,c diamide + Triphosphate (R05220, EC 2.5.1.17). Catalysed by cob(I)alamin adenosyltransferase: ATE48_04360.
  Uroporphyrinogen I => Coproporphyrinogen I. Uroporphyrinogen I <=> Coproporphyrinogen I + 4 CO2 (R04972, EC 4.1.1.37). Catalysed by uroporphyrinogen decarboxylase: ATE48_10380.
  Fe2+ => Fe3+. Oxygen + 4 Fe2+ + 4 H+ <=> 4 Fe3+ + 2 H2O (R00078, EC 1.16.3.1). Catalysed by bacterioferritin: ATE48_02845.
  Heme => Heme O. Heme + H2O + trans,trans-Farnesyl diphosphate <=> Heme O + Diphosphate (R07411, EC 2.5.1.141). Catalysed by heme o synthase: ATE48_16405.
  Heme O => Heme A. Heme O + H2O + 2 Acceptor <=> Heme A + 2 Reduced acceptor (R07412, EC 1.17.99.9). Catalysed by heme a synthase: ATE48_01050.
  Cob(I)alamin => Cobamide coenzyme. ATP + Cob(I)alamin <=> Triphosphate + Cobamide coenzyme (R01492, EC 2.5.1.17). Catalysed by cob(I)alamin adenosyltransferase: ATE48_04360.
  Cobinamide => Adenosyl cobinamide. ATP + Cobinamide <=> Triphosphate + Adenosyl cobinamide (R07268, EC 2.5.1.17). Catalysed by cob(I)alamin adenosyltransferase: ATE48_04360.
